A KEGG organism pathway
Organism: Methanobacterium paludis (Prokaryotes > Archaea > Methanobacteriota > Methanobacterium)
Projected from a reference pathway through KEGG orthologs, so not all of it need apply to this organism.

## Reactions
- 2-Hydroxymuconate <=> gamma-Oxalocrotonate (R03966, EC 5.3.2.6). Catalysed by 4-oxalocrotonate tautomerase: MSWAN_1179, MSWAN_1242.
- 2-Carboxy-2,5-dihydro-5-oxofuran-2-acetate <=> 2-Oxo-2,3-dihydrofuran-5-acetate. 2-Carboxy-2,5-dihydro-5-oxofuran-2-acetate <=> 2-Oxo-2,3-dihydrofuran-5-acetate + CO2 (R03470, EC 4.1.1.44). Catalysed by 4-carboxymuconolactone decarboxylase: MSWAN_0485, MSWAN_1401.
- Acetoacetyl-CoA => Acetyl-CoA. 2 Acetyl-CoA <=> CoA + Acetoacetyl-CoA (R00238, EC 2.3.1.9). Catalysed by acetyl-CoA C-acetyltransferase: MSWAN_0895.

The pathway described above: Benzoate degradation - Methanobacterium paludis
KEGG pathway mew00362
Class: Metabolism > Xenobiotics biodegradation and metabolism
